Glycine, serine and threonine metabolism in Lactobacillus sp.
Subsystem of Lactobacillus sp. N15.MGS-260 (Tjmoutinho/Lactobacillus), a genome-scale metabolic model of Lactobacillus sp.. It holds 6 reactions and 5 genes.
The model file names no subsystems; reactions are grouped by the subsystem or pathway that their identifiers have in BiGG, VMH, KEGG or MetaCyc, so a group may be only a fragment of its pathway.

- H2O + Glycine + 5-10-Methylenetetrahydrofolate ⇌ L-Serine + Tetrahydrofolate in the cytosol. 5,10-Methylenetetrahydrofolate:glycine hydroxymethyltransferase (EC 2.1.2.1), encoded by 1637506_._3_._peg_._1561.
- L-Serine ⇌ NH3 + Pyruvate in the cytosol. L-serine ammonia-lyase (EC 4.2.1.13, 4.3.1.17, 4.3.1.19), encoded by 1637506_._3_._peg_._1804 and 1637506_._3_._peg_._1804.
- NADPH + H+ + 4-Phospho-L-aspartate → NADP + Phosphate + L-Aspartate4-semialdehyde in the cytosol. L-Aspartate-4-semialdehyde:NADP+ oxidoreductase (phosphorylating) (EC 1.2.1.11), encoded by 1637506_._3_._peg_._1728 or 1637506_._3_._peg_._1728.
- NADP + Choline ⇌ NADPH + H+ + Betaine aldehyde in the cytosol. rxn12191 (EC 1.1.1.-, 1.1.1.1), encoded by 1637506_._3_._peg_._225 or 1637506_._3_._peg_._476.
- NAD + Choline ⇌ NADH + H+ + Betaine aldehyde in the cytosol. choline dehydrogenase (EC 1.1.1.1), encoded by 1637506_._3_._peg_._225 or 1637506_._3_._peg_._476.
- Glycine + Acetaldehyde → L-Threonine in the cytosol. L-threonine acetaldehyde-lyase (glycine-forming) (EC 4.1.2.5), no gene assigned.